N-acetylmuramate degradation in Streptomyces tsukubensis

Class: Amino-sugar metabolism. Proteins placed by automatic annotation (unreviewed entries).

Member: N-acetylmuramic acid 6-phosphate etherase (EC 4.2.1.126). Genes: murQ (B1H18_30010, A0A1V4A0K9)
  N-acetyl-D-muramate 6-phosphate + H2O = N-acetyl-D-glucosamine 6-phosphate + (R)-lactate [RHEA:26410]
